A KEGG organism pathway
Organism: Arcanobacterium canis (Prokaryotes > Bacteria > Actinomycetota > Arcanobacterium)
Derived from the reference map by orthology, which does not show that the pathway is active here.

Reactions
- Biotin => Biotinyl-5'-AMP. ATP + Biotin <=> Diphosphate + Biotinyl-5'-AMP (R01074, EC 6.3.4.15). Catalysed by BirA family transcriptional regulator, biotin operon repressor / biotin---[acetyl-CoA-carboxylase] ligase: P7079_02400.
- Biotinyl-5'-AMP => Holo-[carboxylase]. Biotinyl-5'-AMP + Apo-[carboxylase] <=> AMP + Holo-[carboxylase] (R05145, EC 6.3.4.15). Catalysed by BirA family transcriptional regulator, biotin operon repressor / biotin---[acetyl-CoA-carboxylase] ligase: P7079_02400.

The pathway described above: Biotin metabolism - Arcanobacterium canis
KEGG pathway acas00780
Class: Metabolism > Metabolism of cofactors and vitamins
